A KEGG organism pathway
Organism: Maridesulfovibrio hydrothermalis (Prokaryotes > Bacteria > Thermodesulfobacteriota > Maridesulfovibrio)
Projected from a reference pathway through KEGG orthologs, so not all of it need apply to this organism.
Only part of this genome's gene assignments is listed here.

Genes:
* dnaK (DESAM_21907): molecular chaperone DnaK [K04043]
* groL (DESAM_20133): 60 kDa chaperonin [K04077; EC 5.6.1.7]
* groL (DESAM_21399): 60 kDa chaperonin [K04077; EC 5.6.1.7]
* htpG (DESAM_21088): molecular chaperone HtpG [K04079]

The pathway described above: Integrated stress response (ISR) signaling pathway - Maridesulfovibrio hydrothermalis
KEGG pathway dhy04156
Class: Cellular Processes > Cell growth and death
